EMBL GEMs Thalassobius mediterraneus CECT 5383: Glycerophospholipid metabolism
Organism: Thalassobius mediterraneus CECT 5383
117 reactions and 14 genes.
The model file names no subsystems; reactions are grouped by the subsystem or pathway that their identifiers have in BiGG, VMH, KEGG or MetaCyc, so a group may be only a fragment of its pathway.

1. 2-acyl-glycerophospho-ethanolamine acyltransferase (n-C12:0) (2AGPEAT120)
   2-Acyl-sn-glycero-3-phosphoethanolamine (n-C12:0) + ATP + Dodecanoate (n-C12:0) -> AMP + Phosphatidylethanolamine (didodecanoyl, n-C12:0) + Diphosphate  (cytosol)
   Genes: WP_058318549.1

2. 2-acyl-glycerophospho-ethanolamine acyltransferase (n-C14:0) (2AGPEAT140)
   2-Acyl-sn-glycero-3-phosphoethanolamine (n-C14:0) + ATP + Tetradecanoate (n-C14:0) -> AMP + Phosphatidylethanolamine (ditetradecanoyl, n-C14:0) + Diphosphate  (cytosol)
   Genes: WP_058318549.1

3. 2-acyl-glycerophospho-ethanolamine acyltransferase (n-C14:1) (2AGPEAT141)
   2-Acyl-sn-glycero-3-phosphoethanolamine (n-C14:1) + ATP + Tetradecenoate (n-C14:1) -> AMP + Phosphatidylethanolamine (ditetradec-7-enoyl, n-C14:1) + Diphosphate  (cytosol)
   Genes: WP_058318549.1

4. 2-acyl-glycerophospho-ethanolamine acyltransferase (n-C16:1) (2AGPEAT161)
   2-Acyl-sn-glycero-3-phosphoethanolamine (n-C16:1) + ATP + Hexadecenoate (n-C16:1) -> AMP + Phosphatidylethanolamine (dihexadec-9enoyl, n-C16:1) + Diphosphate  (cytosol)
   Genes: WP_058318549.1

5. 2-acyl-glycerophospho-ethanolamine acyltransferase (n-C18:1) (2AGPEAT181)
   2-Acyl-sn-glycero-3-phosphoethanolamine (n-C18:1) + ATP + Octadecenoate (n-C18:1) -> AMP + Phosphatidylethanolamine (dioctadec-11-enoyl, n-C18:1) + Diphosphate  (cytosol)
   Genes: WP_058318549.1

6. Acyl-(acyl carrier protein):phosphate acyltransferase (C12:0) (ACPPAT120)
   Dodecanoyl-ACP (n-C12:0ACP) + H+ + Phosphate -> Acyl carrier protein + Dodecanoly-phosphate (n-C12:0)  (cytosol)
   Genes: WP_058317764.1 or (WP_058317764.1 and WP_058318921.1)

7. Acyl-phosphate:glycerol-3-phosphate acyltransferase (C12:0) (APG3PAT120)
   Dodecanoly-phosphate (n-C12:0) + Glycerol 3-phosphate -> 1-dodecanoyl-sn-glycerol 3-phosphate + H+ + Phosphate  (cytosol)
   Genes: WP_058318716.1

8. 1-tetradecanoyl-sn-glycerol 3-phosphate O-acyltransferase (n-C12:0) (AGPAT120), EC 2.3.1.51
   1-dodecanoyl-sn-glycerol 3-phosphate + Dodecanoyl-ACP (n-C12:0ACP) -> Acyl carrier protein + 1,2-didodecanoyl-sn-glycerol 3-phosphate  (cytosol)

9. CDP-diacylglycerol synthetase (n-C12:0) (DASYN120), EC 2.7.7.41
   CTP + H+ + 1,2-didodecanoyl-sn-glycerol 3-phosphate -> CDP-1,2-didodecanoylglycerol + Diphosphate  (cytosol)
   Genes: WP_058319038.1

10. Phosphatidylglycerol synthase (n-C12:0) (PGSA120), EC 2.7.8.5
   CDP-1,2-didodecanoylglycerol + Glycerol 3-phosphate -> CMP + H+ + Phosphatidylglycerophosphate (didodecanoyl, n-C12:0)  (cytosol)
   Genes: WP_058317736.1

11. Phosphatidylglycerol phosphate phosphatase (n-C14:0) (PGPP120), EC 3.1.3.27
   H2O + Phosphatidylglycerophosphate (didodecanoyl, n-C12:0) -> Phosphatidylglycerol (didodecanoyl, n-C12:0) + Phosphate  (cytosol)
   Genes: WP_058317311.1

12. Acyl-(acyl carrier protein):phosphate acyltransferase (C14:0) (ACPPAT140)
   H+ + Myristoyl-ACP (n-C14:0ACP) + Phosphate -> Acyl carrier protein + Tetradecanoyl-phosphate (n-C14:0)  (cytosol)
   Genes: WP_058317764.1 or (WP_058317764.1 and WP_058318921.1)

13. Acyl-phosphate:glycerol-3-phosphate acyltransferase (C14:0) (APG3PAT140)
   Glycerol 3-phosphate + Tetradecanoyl-phosphate (n-C14:0) -> 1-tetradecanoyl-sn-glycerol 3-phosphate + H+ + Phosphate  (cytosol)
   Genes: WP_058318716.1

14. 1-tetradecanoyl-sn-glycerol 3-phosphate O-acyltransferase (n-C14:0) (AGPAT140), EC 2.3.1.51
   1-tetradecanoyl-sn-glycerol 3-phosphate + Myristoyl-ACP (n-C14:0ACP) -> Acyl carrier protein + 1,2-ditetradecanoyl-sn-glycerol 3-phosphate  (cytosol)

15. CDP-diacylglycerol synthetase (n-C14:0) (DASYN140), EC 2.7.7.41
   CTP + H+ + 1,2-ditetradecanoyl-sn-glycerol 3-phosphate -> CDP-1,2-ditetradecanoylglycerol + Diphosphate  (cytosol)
   Genes: WP_058319038.1

16. Phosphatidylglycerol synthase (n-C14:0) (PGSA140)
   CDP-1,2-ditetradecanoylglycerol + Glycerol 3-phosphate -> CMP + H+ + Phosphatidylglycerophosphate (ditetradecanoyl, n-C14:0)  (cytosol)
   Genes: WP_058317736.1

17. Phosphatidylglycerol phosphate phosphatase (n-C14:0) (PGPP140)
   H2O + Phosphatidylglycerophosphate (ditetradecanoyl, n-C14:0) -> Phosphatidylglycerol (ditetradecanoyl, n-C14:0) + Phosphate  (cytosol)
   Genes: WP_058317311.1

18. Acyl-(acyl carrier protein):phosphate acyltransferase (C14:1) (ACPPAT141)
   H+ + Phosphate + Cis-tetradec-7-enoyl-[acyl-carrier protein] (n-C14:1) -> Acyl carrier protein + Tetradecanoyl-phosphate (n-C14:1)  (cytosol)
   Genes: WP_058317764.1 or (WP_058317764.1 and WP_058318921.1)

19. Acyl-phosphate:glycerol-3-phosphate acyltransferase (C14:1) (APG3PAT141)
   Glycerol 3-phosphate + Tetradecanoyl-phosphate (n-C14:1) -> 1-tetradec-7-enoyl-sn-glycerol 3-phosphate + H+ + Phosphate  (cytosol)
   Genes: WP_058318716.1

20. 1-tetradec-7-enoyl-sn-glycerol 3-phosphate O-acyltransferase (n-C14:1) (AGPAT141), EC 2.3.1.51
   1-tetradec-7-enoyl-sn-glycerol 3-phosphate + Cis-tetradec-7-enoyl-[acyl-carrier protein] (n-C14:1) -> Acyl carrier protein + 1,2-ditetradec-7-enoyl-sn-glycerol 3-phosphate  (cytosol)

21. CDP-diacylglycerol synthetase (n-C14:1) (DASYN141), EC 2.7.7.41
   CTP + H+ + 1,2-ditetradec-7-enoyl-sn-glycerol 3-phosphate -> CDP-1,2-ditetradec-7-enoylglycerol + Diphosphate  (cytosol)
   Genes: WP_058319038.1

22. Phosphatidylglycerol synthase (n-C14:1) (PGSA141)
   CDP-1,2-ditetradec-7-enoylglycerol + Glycerol 3-phosphate -> CMP + H+ + Phosphatidylglycerophosphate (ditetradec-7-enoyl, n-C14:1)  (cytosol)
   Genes: WP_058317736.1

23. Phosphatidylglycerol phosphate phosphatase (n-C14:1) (PGPP141)
   H2O + Phosphatidylglycerophosphate (ditetradec-7-enoyl, n-C14:1) -> Phosphatidylglycerol (ditetradec-7-enoyl, n-C14:1) + Phosphate  (cytosol)
   Genes: WP_058317311.1

24. Acyl-(acyl carrier protein):phosphate acyltransferase (C16:0) (ACPPAT160)
   H+ + Palmitoyl-ACP (n-C16:0ACP) + Phosphate -> Acyl carrier protein + Hexadecanoyl-phosphate (n-C16:0)  (cytosol)
   Genes: WP_058317764.1 or (WP_058317764.1 and WP_058318921.1)

25. Acyl-phosphate:glycerol-3-phosphate acyltransferase (C16:0) (APG3PAT160)
   Glycerol 3-phosphate + Hexadecanoyl-phosphate (n-C16:0) -> 1-hexadecanoyl-sn-glycerol 3-phosphate + H+ + Phosphate  (cytosol)
   Genes: WP_058318716.1

26. 1-hexadecanoyl-sn-glycerol 3-phosphate O-acyltransferase (n-C16:0) (AGPAT160), EC 2.3.1.51
   1-hexadecanoyl-sn-glycerol 3-phosphate + Palmitoyl-ACP (n-C16:0ACP) -> Acyl carrier protein + 1,2-dihexadecanoyl-sn-glycerol 3-phosphate  (cytosol)
   Genes: WP_058317195.1

27. CDP-diacylglycerol synthetase (n-C16:0) (DASYN160), EC 2.7.7.41
   CTP + H+ + 1,2-dihexadecanoyl-sn-glycerol 3-phosphate -> CDP-1,2-dihexadecanoylglycerol + Diphosphate  (cytosol)
   Genes: WP_058319038.1

28. CDPPT160
   CDP-1,2-dihexadecanoylglycerol + Myo-Inositol -> CMP + H+ + Phosphatidyl 1D myo inositol  (cytosol)

29. Phosphatidylglycerol synthase (n-C16:0) (PGSA160), EC 2.7.8.5
   CDP-1,2-dihexadecanoylglycerol + Glycerol 3-phosphate -> CMP + H+ + Phosphatidylglycerophosphate (dihexadecanoyl, n-C16:0)  (cytosol)
   Genes: WP_058317736.1

30. Phosphatidylglycerol phosphate phosphatase (n-C16:0) (PGPP160), EC 3.1.3.27
   H2O + Phosphatidylglycerophosphate (dihexadecanoyl, n-C16:0) -> Phosphatidylglycerol (dihexadecanoyl, n-C16:0) + Phosphate  (cytosol)
   Genes: WP_058317311.1

31. Phosphatidylserine syntase (n-C16:0) (PSSA160), EC 2.7.8.8
   CDP-1,2-dihexadecanoylglycerol + L-Serine -> CMP + H+ + Phosphatidylserine (dihexadecanoyl, n-C16:0)  (cytosol)

32. Phosphatidylserine decarboxylase (n-C16:0) (PSD160), EC 4.1.1.65
   H+ + Phosphatidylserine (dihexadecanoyl, n-C16:0) -> CO2 + Phosphatidylethanolamine (dihexadecanoyl, n-C16:0)  (cytosol)

33. Acyl-(acyl carrier protein):phosphate acyltransferase (C16:1) (ACPPAT161)
   H+ + Cis-hexadec-9-enoyl-[acyl-carrier protein] (n-C16:1) + Phosphate -> Acyl carrier protein + Hexadecanoyl-phosphate (n-C16:1)  (cytosol)
   Genes: WP_058317764.1 or (WP_058317764.1 and WP_058318921.1)

34. Acyl-phosphate:glycerol-3-phosphate acyltransferase (C16:1) (APG3PAT161)
   Glycerol 3-phosphate + Hexadecanoyl-phosphate (n-C16:1) -> 1-hexadec-9-enoyl-sn-glycerol 3-phosphate + H+ + Phosphate  (cytosol)
   Genes: WP_058318716.1

35. 1-hexadec-7-enoyl-sn-glycerol 3-phosphate O-acyltransferase (n-C16:1) (AGPAT161), EC 2.3.1.51
   1-hexadec-9-enoyl-sn-glycerol 3-phosphate + Cis-hexadec-9-enoyl-[acyl-carrier protein] (n-C16:1) -> Acyl carrier protein + 1,2-dihexadec-9-enoyl-sn-glycerol 3-phosphate  (cytosol)

36. CDP-diacylglycerol synthetase (n-C16:1) (DASYN161), EC 2.7.7.41
   CTP + H+ + 1,2-dihexadec-9-enoyl-sn-glycerol 3-phosphate -> CDP-1,2-dihexadec-9-enoylglycerol + Diphosphate  (cytosol)
   Genes: WP_058319038.1

37. Phosphatidylglycerol synthase (n-C16:1) (PGSA161), EC 2.7.8.5
   CDP-1,2-dihexadec-9-enoylglycerol + Glycerol 3-phosphate -> CMP + H+ + Phosphatidylglycerophosphate (dihexadec-9-enoyl, n-C16:1)  (cytosol)
   Genes: WP_058317736.1

38. Phosphatidylglycerol phosphate phosphatase (n-C16:1) (PGPP161), EC 3.1.3.27
   H2O + Phosphatidylglycerophosphate (dihexadec-9-enoyl, n-C16:1) -> Phosphatidylglycerol (dihexadec-9-enoyl, n-C16:1) + Phosphate  (cytosol)
   Genes: WP_058317311.1

39. Acyl-(acyl carrier protein):phosphate acyltransferase (C18:0) (ACPPAT180)
   H+ + Octadecanoyl-ACP (n-C18:0ACP) + Phosphate -> Acyl carrier protein + Octadecanoyl-phosphate (n-C18:0)  (cytosol)
   Genes: WP_058317764.1 or (WP_058317764.1 and WP_058318921.1)

40. Acyl-phosphate:glycerol-3-phosphate acyltransferase (C18:0) (APG3PAT180)
   Glycerol 3-phosphate + Octadecanoyl-phosphate (n-C18:0) -> 1-octadecanoyl-sn-glycerol 3-phosphate + H+ + Phosphate  (cytosol)
   Genes: WP_058318716.1

41. 1-octadecanoyl-sn-glycerol 3-phosphate O-acyltransferase (n-C18:0) (AGPAT180), EC 2.3.1.51
   1-octadecanoyl-sn-glycerol 3-phosphate + Octadecanoyl-ACP (n-C18:0ACP) -> Acyl carrier protein + 1,2-dioctadecanoyl-sn-glycerol 3-phosphate  (cytosol)

42. CDP-diacylglycerol synthetase (n-C18:0) (DASYN180), EC 2.7.7.41
   CTP + H+ + 1,2-dioctadecanoyl-sn-glycerol 3-phosphate -> CDP-1,2-dioctadecanoylglycerol + Diphosphate  (cytosol)
   Genes: WP_058319038.1

43. Phosphatidylglycerol synthase (n-C18:0) (PGSA180), EC 2.7.8.5
   CDP-1,2-dioctadecanoylglycerol + Glycerol 3-phosphate -> CMP + H+ + Phosphatidylglycerophosphate (dioctadecanoyl, n-C18:0)  (cytosol)
   Genes: WP_058317736.1

44. Phosphatidylglycerol phosphate phosphatase (n-C18:0) (PGPP180), EC 3.1.3.27
   H2O + Phosphatidylglycerophosphate (dioctadecanoyl, n-C18:0) -> Phosphatidylglycerol (dioctadecanoyl, n-C18:0) + Phosphate  (cytosol)
   Genes: WP_058317311.1

45. Phosphatidylserine syntase (n-C18:0) (PSSA180), EC 2.7.8.8
   CDP-1,2-dioctadecanoylglycerol + L-Serine -> CMP + H+ + Phosphatidylserine (dioctadecanoyl, n-C18:0)  (cytosol)

46. Phosphatidylserine decarboxylase (n-C18:0) (PSD180), EC 4.1.1.65
   H+ + Phosphatidylserine (dioctadecanoyl, n-C18:0) -> CO2 + Phosphatidylethanolamine (dioctadecanoyl, n-C18:0)  (cytosol)

47. Phosphatidate phosphatase (n-C18:0) (PAPA180)
   H2O + 1,2-dioctadecanoyl-sn-glycerol 3-phosphate -> 1,2-Diacyl-sn-glycerol (dioctadecanoyl, n-C18:0) + Phosphate  (cytosol)

48. Diacylglycerol kinase (n-C18:0) (DAGK180)
   1,2-Diacyl-sn-glycerol (dioctadecanoyl, n-C18:0) + ATP -> ADP + H+ + 1,2-dioctadecanoyl-sn-glycerol 3-phosphate  (cytosol)
   Genes: WP_058317135.1

49. Acyl-(acyl carrier protein):phosphate acyltransferase (C18:1) (ACPPAT181)
   H+ + Cis-octadec-11-enoyl-[acyl-carrier protein] (n-C18:1) + Phosphate -> Acyl carrier protein + Octadecanoyl-phosphate (n-C18:1)  (cytosol)
   Genes: WP_058317764.1 or (WP_058317764.1 and WP_058318921.1)

50. Acyl-phosphate:glycerol-3-phosphate acyltransferase (C18:1) (APG3PAT181)
   Glycerol 3-phosphate + Octadecanoyl-phosphate (n-C18:1) -> 1-octadec-11-enoyl-sn-glycerol 3-phosphate + H+ + Phosphate  (cytosol)
   Genes: WP_058318716.1

51. 1-octadec-7-enoyl-sn-glycerol 3-phosphate O-acyltransferase (n-C18:1) (AGPAT181), EC 2.3.1.51
   1-octadec-11-enoyl-sn-glycerol 3-phosphate + Cis-octadec-11-enoyl-[acyl-carrier protein] (n-C18:1) -> Acyl carrier protein + 1,2-dioctadec-11-enoyl-sn-glycerol 3-phosphate  (cytosol)

52. CDP-diacylglycerol synthetase (n-C18:1) (DASYN181), EC 2.7.7.41
   CTP + H+ + 1,2-dioctadec-11-enoyl-sn-glycerol 3-phosphate -> CDP-1,2-dioctadec-11-enoylglycerol + Diphosphate  (cytosol)
   Genes: WP_058319038.1

53. Phosphatidylglycerol synthase (n-C18:1) (PGSA181), EC 2.7.8.5
   CDP-1,2-dioctadec-11-enoylglycerol + Glycerol 3-phosphate -> CMP + H+ + Phosphatidylglycerophosphate (dioctadec-11-enoyl, n-C18:1)  (cytosol)
   Genes: WP_058317736.1

54. Phosphatidylglycerol phosphate phosphatase (n-C18:1) (PGPP181), EC 3.1.3.27
   H2O + Phosphatidylglycerophosphate (dioctadec-11-enoyl, n-C18:1) -> Phosphatidylglycerol (dioctadec-11-enoyl, n-C18:1) + Phosphate  (cytosol)
   Genes: WP_058317311.1

55. Phosphatidate phosphatase (n-C18:1) (PAPA181)
   H2O + 1,2-dioctadec-11-enoyl-sn-glycerol 3-phosphate -> 1,2-Diacyl-sn-glycerol (dioctadec-11-enoyl, n-C18:1) + Phosphate  (cytosol)

56. Diacylglycerol kinase (n-C18:1) (DAGK181)
   1,2-Diacyl-sn-glycerol (dioctadec-11-enoyl, n-C18:1) + ATP -> ADP + H+ + 1,2-dioctadec-11-enoyl-sn-glycerol 3-phosphate  (cytosol)
   Genes: WP_058317135.1

57. Diacylglycerol kinase (n-C16:0) (DAGK160), EC 2.7.1.107
   1,2-Diacyl-sn-glycerol (dihexadecanoyl, n-C16:0) + ATP -> ADP + H+ + 1,2-dihexadecanoyl-sn-glycerol 3-phosphate  (cytosol)
   Genes: WP_058317135.1

58. Glycerophosphodiester phosphodiesterase (Glycerophosphocholine) (GPDDA1), EC 3.1.4.46
   Sn-Glycero-3-phosphocholine + H2O -> Choline + Glycerol 3-phosphate + H+  (cytosol)
   Genes: WP_058319269.1

59. Glycerol-3-phosphate acyltransferase (C12:0) (G3PAT120), EC 2.3.1.15
   Dodecanoyl-ACP (n-C12:0ACP) + Glycerol 3-phosphate -> 1-dodecanoyl-sn-glycerol 3-phosphate + Acyl carrier protein  (cytosol)
   Genes: WP_058317257.1 or WP_058317764.1

60. Glycerol-3-phosphate acyltransferase (C14:0) (G3PAT140), EC 2.3.1.15
   Glycerol 3-phosphate + Myristoyl-ACP (n-C14:0ACP) -> 1-tetradecanoyl-sn-glycerol 3-phosphate + Acyl carrier protein  (cytosol)
   Genes: WP_058317764.1

61. Glycerol-3-phosphate acyltransferase (C16:0) (G3PAT160), EC 2.3.1.15
   Glycerol 3-phosphate + Palmitoyl-ACP (n-C16:0ACP) -> 1-hexadecanoyl-sn-glycerol 3-phosphate + Acyl carrier protein  (cytosol)
   Genes: WP_058317257.1 or WP_058317764.1

62. Glycerol-3-phosphate acyltransferase (C16:1) (G3PAT161), EC 2.3.1.15
   Glycerol 3-phosphate + Cis-hexadec-9-enoyl-[acyl-carrier protein] (n-C16:1) -> 1-hexadec-9-enoyl-sn-glycerol 3-phosphate + Acyl carrier protein  (cytosol)
   Genes: WP_058317257.1 or WP_058317764.1

63. Glycerol-3-phosphate acyltransferase (C18:0) (G3PAT180), EC 2.3.1.15
   Glycerol 3-phosphate + Octadecanoyl-ACP (n-C18:0ACP) -> 1-octadecanoyl-sn-glycerol 3-phosphate + Acyl carrier protein  (cytosol)
   Genes: WP_058317257.1 or WP_058317764.1

64. Glycerol-3-phosphate acyltransferase (C18:1) (G3PAT181), EC 2.3.1.15
   Glycerol 3-phosphate + Cis-octadec-11-enoyl-[acyl-carrier protein] (n-C18:1) -> 1-octadec-11-enoyl-sn-glycerol 3-phosphate + Acyl carrier protein  (cytosol)
   Genes: WP_058317257.1 or WP_058317764.1

65. Glycerol-3-phosphate dehydrogenase (NAD) (G3PD1), EC 1.1.1.94
   Glycerol 3-phosphate + NAD+ <-> Dihydroxyacetone phosphate + H+ + NADH  (cytosol)
   Genes: WP_058319515.1

66. Glycerol-3-phosphate dehydrogenase (NADP) (G3PD2_1), EC 1.1.1.94
   Dihydroxyacetone phosphate + H+ + NADPH -> Glycerol 3-phosphate + NADP+  (cytosol)
   Genes: WP_058319515.1

67. Glycerophosphodiester phosphodiesterase (Glycerophosphoserine) (GPDDA3), EC 3.1.4.46
   Glycerophosphoserine + H2O -> Glycerol 3-phosphate + H+ + L-Serine  (cytosol)
   Genes: WP_058319269.1

68. Glycerophosphodiester phosphodiesterase (Glycerophosphoglycerol) (GPDDA4), EC 3.1.4.46
   Glycerophosphoglycerol + H2O -> Glycerol + Glycerol 3-phosphate + H+  (cytosol)
   Genes: WP_058319269.1

69. Glycerophosphodiester phosphodiesterase (Glycerophosphoinositol) (GPDDA5), EC 3.1.4.44
   Sn-Glycero-3-phospho-1-inositol + H2O -> Glycerol 3-phosphate + H+ + Myo-Inositol  (cytosol)
   Genes: WP_058319269.1

70. Lysophospholipase L2 (2-acylglycerophosphoethanolamine, n-C16:0) (LPLIPAL2E160), EC 3.1.1.5
   2-Acyl-sn-glycero-3-phosphoethanolamine (n-C16:0) + H2O -> Sn-Glycero-3-phosphoethanolamine + H+ + Hexadecanoate (n-C16:0)  (cytosol)
   Genes: WP_058317870.1

71. Glycerophosphodiester phosphodiesterase (Glycerophosphoethanolamine) (GPDDA2), EC 3.1.4.46
   Sn-Glycero-3-phosphoethanolamine + H2O -> Ethanolamine + Glycerol 3-phosphate + H+  (cytosol)
   Genes: WP_058319269.1

72. 2-acyl-glycerophospho-ethanolamine acyltransferase (n-C16:0) (2AGPEAT160), EC 2.3.1.40
   2-Acyl-sn-glycero-3-phosphoethanolamine (n-C16:0) + ATP + Hexadecanoate (n-C16:0) -> AMP + Phosphatidylethanolamine (dihexadecanoyl, n-C16:0) + Diphosphate  (cytosol)
   Genes: WP_058318549.1

73. Lysophospholipase L2 (2-acylglycerophosphoethanolamine, n-C18:0) (LPLIPAL2E180), EC 3.1.1.5
   2-Acyl-sn-glycero-3-phosphoethanolamine (n-C18:0) + H2O -> Sn-Glycero-3-phosphoethanolamine + H+ + Octadecanoate (n-C18:0)  (cytosol)
   Genes: WP_058317870.1

74. 2-acyl-glycerophospho-ethanolamine acyltransferase (n-C18:0) (2AGPEAT180), EC 2.3.1.40
   2-Acyl-sn-glycero-3-phosphoethanolamine (n-C18:0) + ATP + Octadecanoate (n-C18:0) -> AMP + Phosphatidylethanolamine (dioctadecanoyl, n-C18:0) + Diphosphate  (cytosol)
   Genes: WP_058318549.1

75. Phosphatidylglycerol phosphate phosphatase (periplasm, n-C14:0) (PGPP120pp), EC 3.1.3.27
   H2O + Phosphatidylglycerophosphate (didodecanoyl, n-C12:0) -> Phosphatidylglycerol (didodecanoyl, n-C12:0) + Phosphate  (periplasm)
   Genes: WP_058317311.1

76. Phospholipase A2 (phosphatidylglycerol, n-C12:0) (periplasm) (PLIPA2G120pp)
   H2O + Phosphatidylglycerol (didodecanoyl, n-C12:0) -> 1-Acyl-sn-glycero-3-phosphoglycerol (n-C12:0) + Dodecanoate (n-C12:0) + H+  (periplasm)

77. Lysophospholipase L1 (2-acylglycerophosphoglycerol, n-C12:0) (periplasm) (LPLIPAL1G120pp)
   1-Acyl-sn-glycero-3-phosphoglycerol (n-C12:0) + H2O -> Dodecanoate (n-C12:0) + Glycerophosphoglycerol + H+  (periplasm)
   Genes: WP_058318873.1

78. Phosphatidylglycerol phosphate phosphatase (periplasm, n-C14:0) (PGPP140pp)
   H2O + Phosphatidylglycerophosphate (ditetradecanoyl, n-C14:0) -> Phosphatidylglycerol (ditetradecanoyl, n-C14:0) + Phosphate  (periplasm)
   Genes: WP_058317311.1

79. Phospholipase A2 (phosphatidylglycerol, n-C14:0) (periplasm) (PLIPA2G140pp)
   H2O + Phosphatidylglycerol (ditetradecanoyl, n-C14:0) -> 1-Acyl-sn-glycero-3-phosphoglycerol (n-C14:0) + H+ + Tetradecanoate (n-C14:0)  (periplasm)

80. Lysophospholipase L1 (2-acylglycerophosphoglycerol, n-C14:0) (periplasm) (LPLIPAL1G140pp)
   1-Acyl-sn-glycero-3-phosphoglycerol (n-C14:0) + H2O -> Glycerophosphoglycerol + H+ + Tetradecanoate (n-C14:0)  (periplasm)
   Genes: WP_058318873.1

81. Phosphatidylglycerol phosphate phosphatase (periplasm, n-C14:1) (PGPP141pp)
   H2O + Phosphatidylglycerophosphate (ditetradec-7-enoyl, n-C14:1) -> Phosphatidylglycerol (ditetradec-7-enoyl, n-C14:1) + Phosphate  (periplasm)
   Genes: WP_058317311.1

82. Phospholipase A2 (phosphatidylglycerol, n-C14:1) (periplasm) (PLIPA2G141pp)
   H2O + Phosphatidylglycerol (ditetradec-7-enoyl, n-C14:1) -> 1-Acyl-sn-glycero-3-phosphoglycerol (n-C14:1) + H+ + Tetradecenoate (n-C14:1)  (periplasm)

83. Lysophospholipase L1 (2-acylglycerophosphoglycerol, n-C14:1) (periplasm) (LPLIPAL1G141pp)
   1-Acyl-sn-glycero-3-phosphoglycerol (n-C14:1) + H2O -> Glycerophosphoglycerol + H+ + Tetradecenoate (n-C14:1)  (periplasm)
   Genes: WP_058318873.1

84. Phosphatidylglycerol phosphate phosphatase (periplasm, n-C16:0) (PGPP160pp), EC 3.1.3.27
   H2O + Phosphatidylglycerophosphate (dihexadecanoyl, n-C16:0) -> Phosphatidylglycerol (dihexadecanoyl, n-C16:0) + Phosphate  (periplasm)
   Genes: WP_058317311.1

85. Phospholipase A2 (phosphatidylglycerol, n-C16:0) (periplasm) (PLIPA2G160pp)
   H2O + Phosphatidylglycerol (dihexadecanoyl, n-C16:0) -> 1-Acyl-sn-glycero-3-phosphoglycerol (n-C16:0) + H+ + Hexadecanoate (n-C16:0)  (periplasm)

86. Lysophospholipase L1 (2-acylglycerophosphoglycerol, n-C16:0) (periplasm) (LPLIPAL1G160pp)
   1-Acyl-sn-glycero-3-phosphoglycerol (n-C16:0) + H2O -> Glycerophosphoglycerol + H+ + Hexadecanoate (n-C16:0)  (periplasm)
   Genes: WP_058318873.1

87. Phosphatidylglycerol phosphate phosphatase (periplasm, n-C16:1) (PGPP161pp), EC 3.1.3.27
   H2O + Phosphatidylglycerophosphate (dihexadec-9-enoyl, n-C16:1) -> Phosphatidylglycerol (dihexadec-9-enoyl, n-C16:1) + Phosphate  (periplasm)
   Genes: WP_058317311.1

88. Phospholipase A2 (phosphatidylglycerol, n-C16:1) (periplasm) (PLIPA2G161pp)
   H2O + Phosphatidylglycerol (dihexadec-9-enoyl, n-C16:1) -> 1-Acyl-sn-glycero-3-phosphoglycerol (n-C16:1) + H+ + Hexadecenoate (n-C16:1)  (periplasm)

89. Lysophospholipase L1 (2-acylglycerophosphoglycerol, n-C16:1) (periplasm) (LPLIPAL1G161pp)
   1-Acyl-sn-glycero-3-phosphoglycerol (n-C16:1) + H2O -> Glycerophosphoglycerol + H+ + Hexadecenoate (n-C16:1)  (periplasm)
   Genes: WP_058318873.1

90. Phosphatidylglycerol phosphate phosphatase (periplasm, n-C18:0) (PGPP180pp), EC 3.1.3.27
   H2O + Phosphatidylglycerophosphate (dioctadecanoyl, n-C18:0) -> Phosphatidylglycerol (dioctadecanoyl, n-C18:0) + Phosphate  (periplasm)
   Genes: WP_058317311.1

91. Phospholipase A2 (phosphatidylglycerol, n-C18:0) (periplasm) (PLIPA2G180pp)
   H2O + Phosphatidylglycerol (dioctadecanoyl, n-C18:0) -> 1-Acyl-sn-glycero-3-phosphoglycerol (n-C18:0) + H+ + Octadecanoate (n-C18:0)  (periplasm)

92. Lysophospholipase L1 (2-acylglycerophosphoglycerol, n-C18:0) (periplasm) (LPLIPAL1G180pp)
   1-Acyl-sn-glycero-3-phosphoglycerol (n-C18:0) + H2O -> Glycerophosphoglycerol + H+ + Octadecanoate (n-C18:0)  (periplasm)
   Genes: WP_058318873.1

93. Phosphatidylglycerol phosphate phosphatase (periplasm, n-C18:1) (PGPP181pp), EC 3.1.3.27
   H2O + Phosphatidylglycerophosphate (dioctadec-11-enoyl, n-C18:1) -> Phosphatidylglycerol (dioctadec-11-enoyl, n-C18:1) + Phosphate  (periplasm)
   Genes: WP_058317311.1

94. Phospholipase A2 (phosphatidylglycerol, n-C18:1) (periplasm) (PLIPA2G181pp)
   H2O + Phosphatidylglycerol (dioctadec-11-enoyl, n-C18:1) -> 1-Acyl-sn-glycero-3-phosphoglycerol (n-C18:1) + H+ + Octadecenoate (n-C18:1)  (periplasm)

95. Lysophospholipase L1 (2-acylglycerophosphoglycerol, n-C18:1) (periplasm) (LPLIPAL1G181pp)
   1-Acyl-sn-glycero-3-phosphoglycerol (n-C18:1) + H2O -> Glycerophosphoglycerol + H+ + Octadecenoate (n-C18:1)  (periplasm)
   Genes: WP_058318873.1

96. Phospholipase A1 (phosphatidylethanolamine, n-C12:0) (periplasm) (PLIPA1E120pp)
   H2O + Phosphatidylethanolamine (didodecanoyl, n-C12:0) -> 2-Acyl-sn-glycero-3-phosphoethanolamine (n-C12:0) + Dodecanoate (n-C12:0) + H+  (periplasm)

97. Phospholipase A1 (phosphatidylethanolamine, n-C14:0) (periplasm) (PLIPA1E140pp)
   H2O + Phosphatidylethanolamine (ditetradecanoyl, n-C14:0) -> 2-Acyl-sn-glycero-3-phosphoethanolamine (n-C14:0) + H+ + Tetradecanoate (n-C14:0)  (periplasm)

98. Phospholipase A1 (phosphatidylethanolamine, n-C14:1) (periplasm) (PLIPA1E141pp)
   H2O + Phosphatidylethanolamine (ditetradec-7-enoyl, n-C14:1) -> 2-Acyl-sn-glycero-3-phosphoethanolamine (n-C14:1) + H+ + Tetradecenoate (n-C14:1)  (periplasm)

99. Phospholipase A1 (phosphatidylethanolamine, n-C16:0) (periplasm) (PLIPA1E160pp), EC 3.1.1.32
   H2O + Phosphatidylethanolamine (dihexadecanoyl, n-C16:0) -> 2-Acyl-sn-glycero-3-phosphoethanolamine (n-C16:0) + H+ + Hexadecanoate (n-C16:0)  (periplasm)

100. Phospholipase A1 (phosphatidylethanolamine, n-C16:1) (periplasm) (PLIPA1E161pp)
   H2O + Phosphatidylethanolamine (dihexadec-9enoyl, n-C16:1) -> 2-Acyl-sn-glycero-3-phosphoethanolamine (n-C16:1) + H+ + Hexadecenoate (n-C16:1)  (periplasm)

101. Phospholipase A1 (phosphatidylethanolamine, n-C18:0) (periplasm) (PLIPA1E180pp), EC 3.1.1.32
   H2O + Phosphatidylethanolamine (dioctadecanoyl, n-C18:0) -> 2-Acyl-sn-glycero-3-phosphoethanolamine (n-C18:0) + H+ + Octadecanoate (n-C18:0)  (periplasm)

102. Phospholipase A1 (phosphatidylethanolamine, n-C18:1) (periplasm) (PLIPA1E181pp)
   H2O + Phosphatidylethanolamine (dioctadec-11-enoyl, n-C18:1) -> 2-Acyl-sn-glycero-3-phosphoethanolamine (n-C18:1) + H+ + Octadecenoate (n-C18:1)  (periplasm)

103. Phospholipase A2 (phosphatidate, n-C12:0) (periplasm) (PLIPA2A120pp), EC 3.1.1.4
   H2O + 1,2-didodecanoyl-sn-glycerol 3-phosphate -> 1-dodecanoyl-sn-glycerol 3-phosphate + Dodecanoate (n-C12:0) + H+  (periplasm)

104. Lysophospholipase L1 (2-acylglycerophosphotidate, n-C12:0) (periplasm) (LPLIPAL1A120pp), EC 3.1.1.5
   1-dodecanoyl-sn-glycerol 3-phosphate + H2O -> Dodecanoate (n-C12:0) + Glycerol 3-phosphate + H+  (periplasm)
   Genes: WP_058318873.1

105. Phospholipase A2 (phosphatidate, n-C14:0) (periplasm) (PLIPA2A140pp), EC 3.1.1.4
   H2O + 1,2-ditetradecanoyl-sn-glycerol 3-phosphate -> 1-tetradecanoyl-sn-glycerol 3-phosphate + H+ + Tetradecanoate (n-C14:0)  (periplasm)

106. Lysophospholipase L1 (2-acylglycerophosphotidate, n-C14:0) (periplasm) (LPLIPAL1A140pp), EC 3.1.1.5
   1-tetradecanoyl-sn-glycerol 3-phosphate + H2O -> Glycerol 3-phosphate + H+ + Tetradecanoate (n-C14:0)  (periplasm)
   Genes: WP_058318873.1

107. Phospholipase A2 (phosphatidate, n-C14:1) (periplasm) (PLIPA2A141pp), EC 3.1.1.4
   H2O + 1,2-ditetradec-7-enoyl-sn-glycerol 3-phosphate -> 1-tetradec-7-enoyl-sn-glycerol 3-phosphate + H+ + Tetradecenoate (n-C14:1)  (periplasm)

108. Lysophospholipase L1 (2-acylglycerophosphotidate, n-C14:1) (periplasm) (LPLIPAL1A141pp), EC 3.1.1.5
   1-tetradec-7-enoyl-sn-glycerol 3-phosphate + H2O -> Glycerol 3-phosphate + H+ + Tetradecenoate (n-C14:1)  (periplasm)
   Genes: WP_058318873.1

109. Phospholipase A2 (phosphatidate, n-C16:0) (periplasm) (PLIPA2A160pp), EC 3.1.1.4
   H2O + 1,2-dihexadecanoyl-sn-glycerol 3-phosphate -> 1-hexadecanoyl-sn-glycerol 3-phosphate + H+ + Hexadecanoate (n-C16:0)  (periplasm)

110. Lysophospholipase L1 (2-acylglycerophosphotidate, n-C16:0) (periplasm) (LPLIPAL1A160pp), EC 3.1.1.5
   1-hexadecanoyl-sn-glycerol 3-phosphate + H2O -> Glycerol 3-phosphate + H+ + Hexadecanoate (n-C16:0)  (periplasm)
   Genes: WP_058318873.1

111. Phospholipase A2 (phosphatidate, n-C16:1) (periplasm) (PLIPA2A161pp)
   H2O + 1,2-dihexadec-9-enoyl-sn-glycerol 3-phosphate -> 1-hexadec-9-enoyl-sn-glycerol 3-phosphate + H+ + Hexadecenoate (n-C16:1)  (periplasm)

112. Lysophospholipase L1 (2-acylglycerophosphotidate, n-C16:1) (periplasm) (LPLIPAL1A161pp)
   1-hexadec-9-enoyl-sn-glycerol 3-phosphate + H2O -> Glycerol 3-phosphate + H+ + Hexadecenoate (n-C16:1)  (periplasm)
   Genes: WP_058318873.1

113. Phospholipase A2 (phosphatidate, n-C18:0) (periplasm) (PLIPA2A180pp), EC 3.1.1.4
   H2O + 1,2-dioctadecanoyl-sn-glycerol 3-phosphate -> 1-octadecanoyl-sn-glycerol 3-phosphate + H+ + Octadecanoate (n-C18:0)  (periplasm)

114. Lysophospholipase L1 (2-acylglycerophosphotidate, n-C18:0) (periplasm) (LPLIPAL1A180pp), EC 3.1.1.5
   1-octadecanoyl-sn-glycerol 3-phosphate + H2O -> Glycerol 3-phosphate + H+ + Octadecanoate (n-C18:0)  (periplasm)
   Genes: WP_058318873.1

115. Phospholipase A2 (phosphatidate, n-C18:1) (periplasm) (PLIPA2A181pp)
   H2O + 1,2-dioctadec-11-enoyl-sn-glycerol 3-phosphate -> 1-octadec-11-enoyl-sn-glycerol 3-phosphate + H+ + Octadecenoate (n-C18:1)  (periplasm)

116. Lysophospholipase L1 (2-acylglycerophosphotidate, n-C18:1) (periplasm) (LPLIPAL1A181pp)
   1-octadec-11-enoyl-sn-glycerol 3-phosphate + H2O -> Glycerol 3-phosphate + H+ + Octadecenoate (n-C18:1)  (periplasm)
   Genes: WP_058318873.1

117. Sulfite reductase (SO3R)
   5 H+ + 3 NADH + Sulfite -> 3 H2O + Hydrogen sulfide + 3 NAD+  (cytosol)

Genes: WP_058318549.1, WP_058317764.1, WP_058318921.1, WP_058317195.1, WP_058318716.1, WP_058317135.1, WP_058319038.1, WP_058317257.1, WP_058319515.1, WP_058319269.1, WP_058318873.1, WP_058317870.1, WP_058317311.1, WP_058317736.1